Pyruvate metabolism in Simiduia agarivorans SA1 DSM 21679
Subsystem of EMBL GEMs Simiduia agarivorans SA1 DSM 21679, a genome-scale metabolic model of Simiduia agarivorans SA1 DSM 21679. It holds 7 reactions and 10 genes.
The model file names no subsystems; reactions are grouped by the subsystem or pathway that their identifiers have in BiGG, VMH, KEGG or MetaCyc, so a group may be only a fragment of its pathway.

reaction | equation | compartment | EC | gene rule | PMID
ACS: Acetyl-CoA synthetase | Acetate + ATP + CoA → Acetyl-CoA + AMP + Diphosphate | cytosol | 6.2.1.1 | WP_015047375.1 | -
ALCD2x: Alcohol dehydrogenase (ethanol) | Ethanol + NAD+ ⇌ Acetaldehyde + H+ + NADH | cytosol | 1.1.1.71 | WP_015046187.1 or WP_015048537.1 | -
ALR3: Aldose reductase (acetol) | Acetol + H+ + NADPH → (S)-Propane-1,2-diol + NADP+ | cytosol | - | - | -
LALDO: D-Lactaldehyde NAD+ oxidoreductase (glutathione-formylating) | Reduced glutathione + D-Lactaldehyde + NAD+ ⇌ H+ + (R)-S-Lactoylglutathione + NADH | cytosol | - | WP_015046187.1 | -
LDH_D: D-lactate dehydrogenase | D-Lactate + NAD+ ⇌ H+ + NADH + Pyruvate | cytosol | 1.1.1.28 | WP_015047543.1 | -
NAabcO: Sodium transport out via ABC system | ATP [cytosol] + H2O [cytosol] + Sodium [cytosol] → ADP [cytosol] + H+ [cytosol] + Phosphate [cytosol] + Sodium [extracellular space] | several | 3.6.3.15, 3.6.3.7 | WP_015046664.1 and WP_015046665.1 | -
OAADC: Oxaloacetate decarboxylase | H+ + Oxaloacetate → CO2 + Pyruvate | cytosol | 4.1.1.3 | WP_015049172.1 or (WP_015045570.1 and WP_015045571.1 and WP_024330349.1) | -